Tyrosine metabolism in Homo sapiens (part 1 of 2)
Subsystem of ecHumanGEM (ecModels, model), a genome-scale metabolic model of Homo sapiens. It holds 244 reactions and 60 genes.

1. HMR 4702, EC 4.1.1.-
   homogentisate + NADPH + O2 -> CO2 + gentisate aldehyde + H2O + NADP+  (cytosol)

2. (No1)
   gentisate aldehyde + H2O + NAD+ + 9.2593e-06 prot_Q06278 -> 2,5-dihydroxybenzoate + 2 H+ + NADH  (cytosol)
   Genes: AOX1

3. (No1)
   gentisate aldehyde + H2O + O2 + 9.2593e-06 prot_Q06278 -> 2,5-dihydroxybenzoate + H+ + H2O2  (cytosol)
   Genes: AOX1

4. Peroxidase, EC 1.11.1.7
   H2O2 + dopamine -> 2 H2O + dopamine-O-quinone  (peroxisome)

5. Glutathione Transferase (No1)
   GSH [peroxisome] + dopamine-O-quinone [peroxisome] + 2.0276e-07 prot_Q9Y2Q3 [cytosol] -> 5-S-glutathionyl-dopamine [peroxisome]
   Genes: GSTK1

6. Glutathione Transferase (reversible) (No1)
   5-S-glutathionyl-dopamine [peroxisome] + 2.8935e-08 prot_Q9Y2Q3 [cytosol] -> GSH [peroxisome] + dopamine-O-quinone [peroxisome]
   Genes: GSTK1

7. Glutathione Transferase (No1)
   GSH [peroxisome] + L-dopaquinone [peroxisome] + 2.0276e-07 prot_Q9Y2Q3 [cytosol] -> 5-S-glutathionyl-L-dopa [peroxisome]
   Genes: GSTK1

8. Glutathione Transferase (reversible) (No1)
   5-S-glutathionyl-L-dopa [peroxisome] + 2.8935e-08 prot_Q9Y2Q3 [cytosol] -> GSH [peroxisome] + L-dopaquinone [peroxisome]
   Genes: GSTK1

9. Glutathione Transferase (No1)
   GSH [peroxisome] + adrenochrome [peroxisome] + 2.0276e-07 prot_Q9Y2Q3 [cytosol] -> 5-S-glutathionyl-adrenochrome hydroquinone [peroxisome]
   Genes: GSTK1

10. Glutathione Transferase (reversible) (No1)
   5-S-glutathionyl-adrenochrome hydroquinone [peroxisome] + 2.8935e-08 prot_Q9Y2Q3 [cytosol] -> GSH [peroxisome] + adrenochrome [peroxisome]
   Genes: GSTK1

11. Glutathione Transferase (No1)
   GSH [peroxisome] + noradrenochrome [peroxisome] + 2.0276e-07 prot_Q9Y2Q3 [cytosol] -> 5-S-glutathionyl-noradrenochrome hydroquinone [peroxisome]
   Genes: GSTK1

12. Glutathione Transferase (reversible) (No1)
   5-S-glutathionyl-noradrenochrome hydroquinone [peroxisome] + 2.8935e-08 prot_Q9Y2Q3 [cytosol] -> GSH [peroxisome] + noradrenochrome [peroxisome]
   Genes: GSTK1

13. Glutathione Transferase (No1)
   GSH [peroxisome] + L-dopachrome [peroxisome] + 2.0276e-07 prot_Q9Y2Q3 [cytosol] -> 5-S-glutathionyl-dopachrome hydroquinone [peroxisome]
   Genes: GSTK1

14. Glutathione Transferase (reversible) (No1)
   5-S-glutathionyl-dopachrome hydroquinone [peroxisome] + 2.8935e-08 prot_Q9Y2Q3 [cytosol] -> GSH [peroxisome] + L-dopachrome [peroxisome]
   Genes: GSTK1

15. Glutathione Transferase (No1)
   GSH [peroxisome] + dopaminochrome [peroxisome] + 2.0276e-07 prot_Q9Y2Q3 [cytosol] -> 5-S-glutathionyl-aminochrome reduced [peroxisome]
   Genes: GSTK1

16. Glutathione Transferase (reversible) (No1)
   5-S-glutathionyl-aminochrome reduced [peroxisome] + 2.8935e-08 prot_Q9Y2Q3 [cytosol] -> GSH [peroxisome] + dopaminochrome [peroxisome]
   Genes: GSTK1

17. Methionine Synthase, EC 2.1.1.13
   noradrenaline -> 5 H+ + noradrenochrome  (endoplasmic reticulum)

18. Acetylation of Tyrosine, EC 2.3.1.1
   acetyl-CoA + tyrosine -> CoA + H+ + N-Acetyl-Tyrosine  (mitochondria)

19. Alternative Route for Formation of Succinylacetone, from Fumarylacetoacetate
   fumarylacetoacetate + H+ + NADH -> NAD+ + Succinyl-Acetoacetate  (cytosol)

20. Alternative Route for Formation of Succinylacetone, from Succinyl-Acetoacetate
   H+ + Succinyl-Acetoacetate -> CO2 + Succinylacetone  (cytosol)

21. Alternative Route for Formation of Succinylacetone, from Maleylacetoacetate
   4-maleylacetoacetate + H+ + NADH -> NAD+ + Succinyl-Acetoacetate  (cytosol)

22. Acetylation of 3-Methoxy-Tyrosine
   acetyl-CoA + 3-O-methyldopa -> CoA + H+ + N-Acetylvanilalanine  (mitochondria)

23. (No1)
   H+ + phenylalanine + 0.00011201 prot_P20711 -> CO2 + phenethylamine  (cytosol)
   Genes: DDC

24. Formation of Tyraminium
   H+ + NADPH + O2 + phenethylamine -> H2O + NADP+ + tyramine  (cytosol)

25. Formation of Dopamine
   H+ + NADPH + O2 + tyramine -> dopamine + H2O + NADP+  (cytosol)

26. (arm)
   dopamine + PAPS -> pmet_HMR_7689  (cytosol)
   Genes: SULT1A1 or SULT1A2 or SULT1A4 or SULT1A3

27. (No1)
   pmet_HMR_7689 + 0.0022401 prot_P50225 -> dopamine-3-O-sulfate + H+ + PAP  (cytosol)
   Genes: SULT1A1

28. (No2)
   pmet_HMR_7689 + 0.0022401 prot_P50226 -> dopamine-3-O-sulfate + H+ + PAP  (cytosol)
   Genes: SULT1A2

29. (No3)
   pmet_HMR_7689 + 0.0022401 prot_P0DMN0 -> dopamine-3-O-sulfate + H+ + PAP  (cytosol)
   Genes: SULT1A4

30. (No4)
   pmet_HMR_7689 + 0.0022401 prot_P0DMM9 -> dopamine-3-O-sulfate + H+ + PAP  (cytosol)
   Genes: SULT1A3

31. Dopamine 4-O-Sulfotransferase (arm)
   dopamine + PAPS -> pmet_DOPASULT4  (cytosol)
   Genes: SULT1A1 or SULT1A3

32. Dopamine 4-O-Sulfotransferase (No1)
   0.0022401 prot_P50225 + pmet_DOPASULT4 -> H+ + PAP + Dopamine 4-O-Sulphate  (cytosol)
   Genes: SULT1A1

33. Dopamine 4-O-Sulfotransferase (No2)
   0.0022401 prot_P0DMM9 + pmet_DOPASULT4 -> H+ + PAP + Dopamine 4-O-Sulphate  (cytosol)
   Genes: SULT1A3

34. Dopamine 4-O-Glucuronidation (arm)
   dopamine + UDP-glucuronate -> pmet_UDPG4DOPA  (cytosol)
   Genes: (CHPF and CHSY1) or CSGALNACT1 or CSGALNACT2 or CHSY3

35. Dopamine 4-O-Glucuronidation (No1)
   5.0875e-08 prot_Q8IZ52 + 5.0875e-08 prot_Q86X52 + pmet_UDPG4DOPA -> H+ + UDP + Dopamine-4-O-Glucuronide  (cytosol)
   Genes: CHPF and CHSY1

36. Dopamine 4-O-Glucuronidation (No2)
   5.0875e-08 prot_Q8TDX6 + pmet_UDPG4DOPA -> H+ + UDP + Dopamine-4-O-Glucuronide  (cytosol)
   Genes: CSGALNACT1

37. Dopamine 4-O-Glucuronidation (No3)
   5.0875e-08 prot_Q8N6G5 + pmet_UDPG4DOPA -> H+ + UDP + Dopamine-4-O-Glucuronide  (cytosol)
   Genes: CSGALNACT2

38. Dopamine 4-O-Glucuronidation (No4)
   5.0875e-08 prot_Q70JA7 + pmet_UDPG4DOPA -> H+ + UDP + Dopamine-4-O-Glucuronide  (cytosol)
   Genes: CHSY3

39. Dopamine 3-O-Glucuronidation (arm)
   dopamine + UDP-glucuronate -> pmet_UDPG3DOPA  (cytosol)
   Genes: (CHPF and CHSY1) or CSGALNACT1 or CSGALNACT2 or CHSY3

40. Dopamine 3-O-Glucuronidation (No1)
   5.0875e-08 prot_Q8IZ52 + 5.0875e-08 prot_Q86X52 + pmet_UDPG3DOPA -> H+ + UDP + Dopamine-3-O-Glucuronide  (cytosol)
   Genes: CHPF and CHSY1

41. Dopamine 3-O-Glucuronidation (No2)
   5.0875e-08 prot_Q8TDX6 + pmet_UDPG3DOPA -> H+ + UDP + Dopamine-3-O-Glucuronide  (cytosol)
   Genes: CSGALNACT1

42. Dopamine 3-O-Glucuronidation (No3)
   5.0875e-08 prot_Q8N6G5 + pmet_UDPG3DOPA -> H+ + UDP + Dopamine-3-O-Glucuronide  (cytosol)
   Genes: CSGALNACT2

43. Dopamine 3-O-Glucuronidation (No4)
   5.0875e-08 prot_Q70JA7 + pmet_UDPG3DOPA -> H+ + UDP + Dopamine-3-O-Glucuronide  (cytosol)
   Genes: CHSY3

44. Tyrosinase: Dopamine Oxidation (No1)
   2 dopamine + O2 + 4.1275e-05 prot_P14679 -> 2 dopamine-O-quinone + 2 H2O  (cytosol)
   Genes: TYR

45. Dopamine-O-Quinone Oxidase
   dopamine-O-quinone + H2O2 -> H2O + 6-Hydroxydopamine-Quinone  (cytosol)

46. Dopamine-O-Quinone Cysteine Addition
   cysteine + dopamine-O-quinone -> 5-S-Cysteinyldopamine  (cytosol)

47. (arm)
   PAPS + tyramine -> pmet_HMR_8535  (cytosol)
   Genes: SULT1A1 or SULT1A2 or SULT1A4 or SULT1A3

48. (No1)
   0.0022401 prot_P50225 + pmet_HMR_8535 -> H+ + PAP + tyramine-O-sulfate  (cytosol)
   Genes: SULT1A1

49. (No2)
   0.0022401 prot_P50226 + pmet_HMR_8535 -> H+ + PAP + tyramine-O-sulfate  (cytosol)
   Genes: SULT1A2

50. (No3)
   0.0022401 prot_P0DMN0 + pmet_HMR_8535 -> H+ + PAP + tyramine-O-sulfate  (cytosol)
   Genes: SULT1A4

51. (No4)
   0.0022401 prot_P0DMM9 + pmet_HMR_8535 -> H+ + PAP + tyramine-O-sulfate  (cytosol)
   Genes: SULT1A3

52. (arm)
   H2O + O2 + phenethylamine -> pmet_HMR_4682  (cytosol)
   Genes: AOC1 or MAOB or AOC3 or AOC2 or MAOA

53. (No1)
   6.9444e-05 prot_P19801 + pmet_HMR_4682 -> H+ + H2O2 + NH3 + phenylacetaldehyde  (cytosol)
   Genes: AOC1

54. (arm)
   H2O + NAD+ + phenylacetaldehyde -> pmet_HMR_4683  (cytosol)
   Genes: ALDH3B1 or ALDH3A1 or ALDH3B2 or ALDH1A3

55. (No1)
   6.132e-06 prot_P43353 + pmet_HMR_4683 -> 2 H+ + NADH + phenylacetate  (cytosol)
   Genes: ALDH3B1

56. (arm)
   2 H+ + NADPH + phenylacetate -> pmet_HMR_4686  (cytosol)
   Genes: ALDH3B1 or ALDH3A1 or ALDH3B2 or ALDH1A3

57. (No1)
   5.2411e-06 prot_P43353 + pmet_HMR_4686 -> H2O + NADP+ + phenylacetaldehyde  (cytosol)
   Genes: ALDH3B1

58. (reversible) (arm)
   H2O + NADP+ + phenylacetaldehyde -> pmet_HMR_4686_REV  (cytosol)
   Genes: ALDH3B1 or ALDH3A1 or ALDH3B2 or ALDH1A3

59. (reversible) (No1)
   7.1592e-06 prot_P43353 + pmet_HMR_4686_REV -> 2 H+ + NADPH + phenylacetate  (cytosol)
   Genes: ALDH3B1

60. (reversible) (No2)
   7.1592e-06 prot_P30838 + pmet_HMR_4686_REV -> 2 H+ + NADPH + phenylacetate  (cytosol)
   Genes: ALDH3A1

61. (reversible) (No3)
   7.1592e-06 prot_P48448 + pmet_HMR_4686_REV -> 2 H+ + NADPH + phenylacetate  (cytosol)
   Genes: ALDH3B2

62. (reversible) (No4)
   7.1592e-06 prot_P47895 + pmet_HMR_4686_REV -> 2 H+ + NADPH + phenylacetate  (cytosol)
   Genes: ALDH1A3

63. (No2)
   5.2411e-06 prot_P30838 + pmet_HMR_4686 -> H2O + NADP+ + phenylacetaldehyde  (cytosol)
   Genes: ALDH3A1

64. (No3)
   5.2411e-06 prot_P48448 + pmet_HMR_4686 -> H2O + NADP+ + phenylacetaldehyde  (cytosol)
   Genes: ALDH3B2

65. (No4)
   5.2411e-06 prot_P47895 + pmet_HMR_4686 -> H2O + NADP+ + phenylacetaldehyde  (cytosol)
   Genes: ALDH1A3

66. (No2)
   6.132e-06 prot_P30838 + pmet_HMR_4683 -> 2 H+ + NADH + phenylacetate  (cytosol)
   Genes: ALDH3A1

67. (No3)
   6.132e-06 prot_P48448 + pmet_HMR_4683 -> 2 H+ + NADH + phenylacetate  (cytosol)
   Genes: ALDH3B2

68. (No4)
   6.132e-06 prot_P47895 + pmet_HMR_4683 -> 2 H+ + NADH + phenylacetate  (cytosol)
   Genes: ALDH1A3

69. (No2)
   0.00018756 prot_P27338 + pmet_HMR_4682 -> H+ + H2O2 + NH3 + phenylacetaldehyde  (cytosol)
   Genes: MAOB

70. (No3)
   0.00024802 prot_Q16853 + pmet_HMR_4682 -> H+ + H2O2 + NH3 + phenylacetaldehyde  (cytosol)
   Genes: AOC3

71. (No4)
   0.00024802 prot_O75106 + pmet_HMR_4682 -> H+ + H2O2 + NH3 + phenylacetaldehyde  (cytosol)
   Genes: AOC2

72. (No5)
   0.00018756 prot_P21397 + pmet_HMR_4682 -> H+ + H2O2 + NH3 + phenylacetaldehyde  (cytosol)
   Genes: MAOA

73. (arm)
   H+ + NADPH + O2 -> pmet_HMR_7701  (cytosol)
   Genes: DUOX1 or DUOX2

74. (No1)
   pmet_HMR_7701 + 4.1459e-07 prot_Q9NRD9 -> H2O2 + NADP+  (cytosol)
   Genes: DUOX1

75. (No2)
   pmet_HMR_7701 + 4.1459e-07 prot_Q9NRD8 -> H2O2 + NADP+  (cytosol)
   Genes: DUOX2

76. (No1)
   noradrenaline + PAPS + 0.0022401 prot_P0DMM9 -> H+ + norepinephrine sulfate + PAP  (cytosol)
   Genes: SULT1A3

77. (arm)
   H2O + methylamine + O2 -> pmet_HMR_8529  (cytosol)
   Genes: AOC1 or AOC3 or AOC2

78. (No1)
   6.9444e-05 prot_P19801 + pmet_HMR_8529 -> formaldehyde + H+ + H2O2 + NH3  (cytosol)
   Genes: AOC1

79. (No1)
   formaldehyde + GSH + 0.0021872 prot_P35914 -> hydroxymethylglutathione  (cytosol)
   Genes: HMGCL

80. (reversible) (No1)
   hydroxymethylglutathione + 0.0021872 prot_P35914 -> formaldehyde + GSH  (cytosol)
   Genes: HMGCL

81. (arm)
   formaldehyde + GSH + NAD+ -> pmet_HMR_8530  (cytosol)
   Genes: ADHFE1 or ADH6 or ADH1A or ADH7 or ADH1B or ADH5 or ADH4 or ADH1C

82. (No1)
   1.5288e-07 prot_Q8IWW8 + pmet_HMR_8530 -> formylglutathione + H+ + NADH  (cytosol)
   Genes: ADHFE1

83. (reversible) (arm)
   formylglutathione + H+ + NADH -> pmet_HMR_8530_REV  (cytosol)
   Genes: ADHFE1 or ADH6 or ADH1A or ADH7 or ADH1B or ADH5 or ADH4 or ADH1C

84. (reversible) (No1)
   5.4466e-07 prot_Q8IWW8 + pmet_HMR_8530_REV -> formaldehyde + GSH + NAD+  (cytosol)
   Genes: ADHFE1

85. 2, 3-Dihydro-1H-Indole-5, 6-Dione Glutathione Conjugation (No1)
   GSH + 2,3-Dihydro-1H-Indole-5,6-Dione + 2.0276e-07 prot_P28161 -> 4-S-Glutathionyl-5,6-Dihydroxyindoline  (cytosol)
   Genes: GSTM2

86. 2, 3-Dihydro-1H-Indole-5, 6-Dione Glutathione Conjugation (reversible) (No1)
   4-S-Glutathionyl-5,6-Dihydroxyindoline + 2.8935e-08 prot_P28161 -> GSH + 2,3-Dihydro-1H-Indole-5,6-Dione  (cytosol)
   Genes: GSTM2

87. 2, 3-Dihydro-1H-Indole-5, 6-Dione Tautomerization
   2,3-Dihydro-1H-Indole-5,6-Dione -> dopaminochrome  (cytosol)

88. 2, 3-Dihydro-1H-Indole-5, 6-Dione Tautomerization (reversible)
   dopaminochrome -> 2,3-Dihydro-1H-Indole-5,6-Dione  (cytosol)

89. Dt-Diaphorase: NADP Quinone Oxireductase (No1)
   H+ + NADPH + 2,3-Dihydro-1H-Indole-5,6-Dione + 4.6296e-07 prot_P15559 -> leukoaminochrome + NADP+  (cytosol)
   Genes: NQO1

90. Leukoaminochrome Autoxidation
   leukoaminochrome + O2 -> H2O2 + 2,3-Dihydro-1H-Indole-5,6-Dione  (cytosol)

91. Dt-Diaphorase: NAD Quinone Oxireductase (No1)
   H+ + NADH + 2,3-Dihydro-1H-Indole-5,6-Dione + 1.4468e-06 prot_P15559 -> leukoaminochrome + NAD+  (cytosol)
   Genes: NQO1

92. Tyrosinase: 5, 6-Dihydroxyindole Oxygen Oxidoreductase (No1)
   2 dopaminochrome + O2 + 4.1275e-05 prot_P14679 -> 2 H2O + 2 indole-5,6-quinone  (cytosol)
   Genes: TYR

93. HMR_8540
   5,6-dihydroxyindole-2-carboxylate + O2 + indole-5,6-quinone -> H2O + eumelanin  (cytosol)

94. (reversible) (No2)
   7.9821e-06 prot_P28332 + pmet_HMR_8530_REV -> formaldehyde + GSH + NAD+  (cytosol)
   Genes: ADH6

95. (reversible) (No3)
   7.9821e-06 prot_P07327 + pmet_HMR_8530_REV -> formaldehyde + GSH + NAD+  (cytosol)
   Genes: ADH1A

96. (reversible) (No4)
   7.9821e-06 prot_P40394 + pmet_HMR_8530_REV -> formaldehyde + GSH + NAD+  (cytosol)
   Genes: ADH7

97. (reversible) (No5)
   7.9821e-06 prot_P00325 + pmet_HMR_8530_REV -> formaldehyde + GSH + NAD+  (cytosol)
   Genes: ADH1B

98. (reversible) (No6)
   5.4466e-07 prot_P11766 + pmet_HMR_8530_REV -> formaldehyde + GSH + NAD+  (cytosol)
   Genes: ADH5

99. (reversible) (No7)
   7.9821e-06 prot_P08319 + pmet_HMR_8530_REV -> formaldehyde + GSH + NAD+  (cytosol)
   Genes: ADH4

100. (reversible) (No8)
   7.9821e-06 prot_P00326 + pmet_HMR_8530_REV -> formaldehyde + GSH + NAD+  (cytosol)
   Genes: ADH1C

101. (No2)
   0.00038742 prot_P28332 + pmet_HMR_8530 -> formylglutathione + H+ + NADH  (cytosol)
   Genes: ADH6

102. (No3)
   0.00038742 prot_P07327 + pmet_HMR_8530 -> formylglutathione + H+ + NADH  (cytosol)
   Genes: ADH1A

103. (No4)
   0.00038742 prot_P40394 + pmet_HMR_8530 -> formylglutathione + H+ + NADH  (cytosol)
   Genes: ADH7

104. (No5)
   0.00038742 prot_P00325 + pmet_HMR_8530 -> formylglutathione + H+ + NADH  (cytosol)
   Genes: ADH1B

105. (No6)
   1.5288e-07 prot_P11766 + pmet_HMR_8530 -> formylglutathione + H+ + NADH  (cytosol)
   Genes: ADH5

106. (No7)
   0.00038742 prot_P08319 + pmet_HMR_8530 -> formylglutathione + H+ + NADH  (cytosol)
   Genes: ADH4

107. (No8)
   0.00038742 prot_P00326 + pmet_HMR_8530 -> formylglutathione + H+ + NADH  (cytosol)
   Genes: ADH1C

108. (No2)
   4.9603e-05 prot_Q16853 + pmet_HMR_8529 -> formaldehyde + H+ + H2O2 + NH3  (cytosol)
   Genes: AOC3

109. (No3)
   4.9603e-05 prot_O75106 + pmet_HMR_8529 -> formaldehyde + H+ + H2O2 + NH3  (cytosol)
   Genes: AOC2

110. (arm)
   PAPS + triiodothyronine -> pmet_HMR_8534  (cytosol)
   Genes: SULT1A1 or SULT1A2 or SULT1A4 or SULT1A3

111. (No1)
   0.0022401 prot_P50225 + pmet_HMR_8534 -> 3,5,3-triiodothyronine-4-sulfate + H+ + PAP  (cytosol)
   Genes: SULT1A1

112. (No2)
   0.0022401 prot_P50226 + pmet_HMR_8534 -> 3,5,3-triiodothyronine-4-sulfate + H+ + PAP  (cytosol)
   Genes: SULT1A2

113. (No3)
   0.0022401 prot_P0DMN0 + pmet_HMR_8534 -> 3,5,3-triiodothyronine-4-sulfate + H+ + PAP  (cytosol)
   Genes: SULT1A4

114. (No4)
   0.0022401 prot_P0DMM9 + pmet_HMR_8534 -> 3,5,3-triiodothyronine-4-sulfate + H+ + PAP  (cytosol)
   Genes: SULT1A3

115. (No1)
   O2 + tetrahydrobiopterin + tyrosine + 0.00047893 prot_P07101 -> 4alpha-hydroxytetrahydrobiopterin + L-dopa  (cytosol)
   Genes: TH

116. (No1)
   2 L-dopa + O2 + 4.1275e-05 prot_P14679 -> 2 H2O + 2 L-dopaquinone  (cytosol)
   Genes: TYR

117. (No1)
   O2 + 2 tyrosine + 4.1275e-05 prot_P14679 -> 2 L-dopa  (cytosol)
   Genes: TYR

118. (No1)
   2 4-coumarate + O2 + 4.1275e-05 prot_P14679 -> 2 caffeate  (cytosol)
   Genes: TYR

119. Methylamine Oxidase (arm)
   H2O + methylamine + O2 -> pmet_MAOX  (cytosol)
   Genes: AOC1 or AOC3 or AOC2

120. Methylamine Oxidase (No1)
   6.9444e-05 prot_P19801 + pmet_MAOX -> formaldehyde + H2O2 + NH4+  (cytosol)
   Genes: AOC1

121. Methylamine Oxidase (No2)
   4.9603e-05 prot_Q16853 + pmet_MAOX -> formaldehyde + H2O2 + NH4+  (cytosol)
   Genes: AOC3

122. Methylamine Oxidase (No3)
   4.9603e-05 prot_O75106 + pmet_MAOX -> formaldehyde + H2O2 + NH4+  (cytosol)
   Genes: AOC2

123. Tyrosinase (No1)
   5,6-dihydroxyindole-2-carboxylate + 2.1701e-06 prot_P17643 -> Melanin  (cytosol)
   Genes: TYRP1

124. Glucuronosyltransferase (No1)
   UDP-glucuronate + 3,5,3,5-Tetraiodothyroacetate + 5.0875e-08 prot_P22309 -> H+ + UDP + 3,5,3,5-Tetraiodothyroacetate-Beta-D-Glucuronoside  (cytosol)
   Genes: UGT1A1

125. Glucuronosyltransferase (arm)
   UDP-glucuronate + 3,5,3,5-Tetraiodothyroacetate -> pmet_RE0924R  (endoplasmic reticulum)
   Genes: UGT2B10 or UGT2B28 or UGT2B4 or UGT1A6 or UGT2B7 or UGT2B15 or UGT2B17 or UGT2B11 or UGT1A5 or UGT1A9 or UGT1A1 or UGT1A10 or UGT1A3 or UGT1A7 or UGT1A4

126. Glucuronosyltransferase (No1)
   5.0875e-08 prot_P36537 [cytosol] + pmet_RE0924R [endoplasmic reticulum] -> H+ [endoplasmic reticulum] + UDP [endoplasmic reticulum] + 3,5,3,5-Tetraiodothyroacetate-Beta-D-Glucuronoside [endoplasmic reticulum]
   Genes: UGT2B10

127. Glucuronosyltransferase (No2)
   5.0875e-08 prot_Q9BY64 [cytosol] + pmet_RE0924R [endoplasmic reticulum] -> H+ [endoplasmic reticulum] + UDP [endoplasmic reticulum] + 3,5,3,5-Tetraiodothyroacetate-Beta-D-Glucuronoside [endoplasmic reticulum]
   Genes: UGT2B28

128. Glucuronosyltransferase (No3)
   5.0875e-08 prot_P06133 [cytosol] + pmet_RE0924R [endoplasmic reticulum] -> H+ [endoplasmic reticulum] + UDP [endoplasmic reticulum] + 3,5,3,5-Tetraiodothyroacetate-Beta-D-Glucuronoside [endoplasmic reticulum]
   Genes: UGT2B4

129. Glucuronosyltransferase (No4)
   5.0875e-08 prot_P19224 [cytosol] + pmet_RE0924R [endoplasmic reticulum] -> H+ [endoplasmic reticulum] + UDP [endoplasmic reticulum] + 3,5,3,5-Tetraiodothyroacetate-Beta-D-Glucuronoside [endoplasmic reticulum]
   Genes: UGT1A6

130. Glucuronosyltransferase (No5)
   5.0875e-08 prot_P16662 [cytosol] + pmet_RE0924R [endoplasmic reticulum] -> H+ [endoplasmic reticulum] + UDP [endoplasmic reticulum] + 3,5,3,5-Tetraiodothyroacetate-Beta-D-Glucuronoside [endoplasmic reticulum]
   Genes: UGT2B7

131. Glucuronosyltransferase (No6)
   5.0875e-08 prot_P54855 [cytosol] + pmet_RE0924R [endoplasmic reticulum] -> H+ [endoplasmic reticulum] + UDP [endoplasmic reticulum] + 3,5,3,5-Tetraiodothyroacetate-Beta-D-Glucuronoside [endoplasmic reticulum]
   Genes: UGT2B15

132. Glucuronosyltransferase (No7)
   5.0875e-08 prot_O75795 [cytosol] + pmet_RE0924R [endoplasmic reticulum] -> H+ [endoplasmic reticulum] + UDP [endoplasmic reticulum] + 3,5,3,5-Tetraiodothyroacetate-Beta-D-Glucuronoside [endoplasmic reticulum]
   Genes: UGT2B17

133. Glucuronosyltransferase (No8)
   5.0875e-08 prot_O75310 [cytosol] + pmet_RE0924R [endoplasmic reticulum] -> H+ [endoplasmic reticulum] + UDP [endoplasmic reticulum] + 3,5,3,5-Tetraiodothyroacetate-Beta-D-Glucuronoside [endoplasmic reticulum]
   Genes: UGT2B11

134. Glucuronosyltransferase (No9)
   5.0875e-08 prot_P35504 [cytosol] + pmet_RE0924R [endoplasmic reticulum] -> H+ [endoplasmic reticulum] + UDP [endoplasmic reticulum] + 3,5,3,5-Tetraiodothyroacetate-Beta-D-Glucuronoside [endoplasmic reticulum]
   Genes: UGT1A5

135. Glucuronosyltransferase (No10)
   5.0875e-08 prot_O60656 [cytosol] + pmet_RE0924R [endoplasmic reticulum] -> H+ [endoplasmic reticulum] + UDP [endoplasmic reticulum] + 3,5,3,5-Tetraiodothyroacetate-Beta-D-Glucuronoside [endoplasmic reticulum]
   Genes: UGT1A9

136. Glucuronosyltransferase (No11)
   5.0875e-08 prot_P22309 [cytosol] + pmet_RE0924R [endoplasmic reticulum] -> H+ [endoplasmic reticulum] + UDP [endoplasmic reticulum] + 3,5,3,5-Tetraiodothyroacetate-Beta-D-Glucuronoside [endoplasmic reticulum]
   Genes: UGT1A1

137. Glucuronosyltransferase (No12)
   5.0875e-08 prot_Q9HAW8 [cytosol] + pmet_RE0924R [endoplasmic reticulum] -> H+ [endoplasmic reticulum] + UDP [endoplasmic reticulum] + 3,5,3,5-Tetraiodothyroacetate-Beta-D-Glucuronoside [endoplasmic reticulum]
   Genes: UGT1A10

138. Glucuronosyltransferase (No13)
   5.0875e-08 prot_P35503 [cytosol] + pmet_RE0924R [endoplasmic reticulum] -> H+ [endoplasmic reticulum] + UDP [endoplasmic reticulum] + 3,5,3,5-Tetraiodothyroacetate-Beta-D-Glucuronoside [endoplasmic reticulum]
   Genes: UGT1A3

139. Glucuronosyltransferase (No14)
   5.0875e-08 prot_Q9HAW7 [cytosol] + pmet_RE0924R [endoplasmic reticulum] -> H+ [endoplasmic reticulum] + UDP [endoplasmic reticulum] + 3,5,3,5-Tetraiodothyroacetate-Beta-D-Glucuronoside [endoplasmic reticulum]
   Genes: UGT1A7

140. Glucuronosyltransferase (No15)
   5.0875e-08 prot_P22310 [cytosol] + pmet_RE0924R [endoplasmic reticulum] -> H+ [endoplasmic reticulum] + UDP [endoplasmic reticulum] + 3,5,3,5-Tetraiodothyroacetate-Beta-D-Glucuronoside [endoplasmic reticulum]
   Genes: UGT1A4

141. Glucuronosyltransferase (No1)
   UDP-glucuronate + 3,3,5-Triiodothyroacetate + 5.0875e-08 prot_P22309 -> H+ + UDP + 3,3,5-Triiodothyroacetate-Beta-D-Glucuronoside  (cytosol)
   Genes: UGT1A1

142. Glucuronosyltransferase (arm)
   UDP-glucuronate + 3,3,5-Triiodothyroacetate -> pmet_RE0925R  (endoplasmic reticulum)
   Genes: UGT2B10 or UGT2B28 or UGT2B4 or UGT1A6 or UGT2B7 or UGT2B15 or UGT2B17 or UGT2B11 or UGT1A5 or UGT1A9 or UGT1A1 or UGT1A10 or UGT1A3 or UGT1A7 or UGT1A4

143. Glucuronosyltransferase (No1)
   5.0875e-08 prot_P36537 [cytosol] + pmet_RE0925R [endoplasmic reticulum] -> H+ [endoplasmic reticulum] + UDP [endoplasmic reticulum] + 3,3,5-Triiodothyroacetate-Beta-D-Glucuronoside [endoplasmic reticulum]
   Genes: UGT2B10

144. Glucuronosyltransferase (No2)
   5.0875e-08 prot_Q9BY64 [cytosol] + pmet_RE0925R [endoplasmic reticulum] -> H+ [endoplasmic reticulum] + UDP [endoplasmic reticulum] + 3,3,5-Triiodothyroacetate-Beta-D-Glucuronoside [endoplasmic reticulum]
   Genes: UGT2B28